One subsystem of EMBL GEMs Piscicoccus intestinalis NBRC 104926, a genome-scale metabolic model of Piscicoccus intestinalis NBRC 104926: 8 reactions and 12 genes.
The model file names no subsystems; reactions are grouped by the subsystem or pathway that their identifiers have in BiGG, VMH, KEGG or MetaCyc, so a group may be only a fragment of its pathway.

- Cys-Gly + H2O -> L-Cysteine + Glycine in the cytosol. Alanyl aminopeptidase (cys-gly) (EC 3.4.13.18), encoded by WP_068432725.1 or WP_084343896.1.
- L-Cysteine + H2O -> Hydrogen sulfide + Ammonium + Pyruvate in the cytosol. Cysteine Desulfhydrase (EC 4.4.1.8), encoded by WP_068433045.1.
- O-Acetyl-L-serine + Hydrogen sulfide -> Acetate + L-Cysteine + H+ in the cytosol. Cysteine synthase (EC 2.5.1.65), encoded by WP_068425831.1.
- ATP + GTP + H2O + Sulfate -> Adenosine 5'-phosphosulfate + GDP + Phosphate + Diphosphate in the cytosol. Sulfate adenyltransferase (EC 2.7.7.4), encoded by WP_068427878.1 or (WP_068425886.1 and WP_068425977.1).
- Adenosine 5'-phosphosulfate + ATP -> ADP + H+ + 3'-Phosphoadenylyl sulfate in the cytosol. Adenylyl-sulfate kinase (EC 2.7.1.25), encoded by WP_068427106.1 or WP_084343150.1 or (WP_068425886.1 and WP_068425977.1).
- 3'-Phosphoadenylyl sulfate + Reduced thioredoxin -> 2 H+ + Adenosine 3',5'-bisphosphate + Sulfite + Oxidized thioredoxin in the cytosol. Phosphoadenylyl-sulfate reductase (thioredoxin) (EC 1.8.4.8), encoded by WP_068429198.1 or WP_084343152.1.
- H2O + Adenosine 3',5'-bisphosphate -> AMP + Phosphate in the cytosol. 3',5'-bisphosphate nucleotidase (EC 3.1.3.7), no gene assigned.
- Acetyl-CoA + L-Serine <-> O-Acetyl-L-serine + CoA in the cytosol. Serine O-acetyltransferase (EC 2.3.1.30), encoded by WP_084343160.1.

Subsystem: Cysteine Metabolism